A KEGG organism pathway
Organism: Shigella sonnei Ss046 (Prokaryotes > Bacteria > Enterobacteria > Shigella)
Projected from a reference pathway through KEGG orthologs, so not all of it need apply to this organism.

## Reactions
  Propenoyl-CoA <=> 3-Hydroxypropionyl-CoA. 3-Hydroxypropionyl-CoA <=> Propenoyl-CoA + H2O (R03045, EC 4.2.1.17). Catalysed by 3-hydroxyacyl-CoA dehydrogenase / enoyl-CoA hydratase / 3-hydroxybutyryl-CoA epimerase: SSON_2397; 3-hydroxyacyl-CoA dehydrogenase / enoyl-CoA hydratase / 3-hydroxybutyryl-CoA epimerase / enoyl-CoA isomerase: fadB (SSON_4019).
  beta-Alanine <=> 3-Oxopropanoate. beta-Alanine + 2-Oxoglutarate <=> 3-Oxopropanoate + L-Glutamate (R00908, EC 2.6.1.19). Catalysed by 4-aminobutyrate aminotransferase / (S)-3-amino-2-methylpropionate transaminase / 5-aminovalerate transaminase: gabT (SSON_2806).
  beta-Alanine => Pantothenate. ATP + (R)-Pantoate + beta-Alanine <=> AMP + Diphosphate + Pantothenate (R02473, EC 6.3.2.1). Catalysed by pantoate--beta-alanine ligase: panC (SSON_0141).
  L-Aspartate => beta-Alanine. L-Aspartate <=> beta-Alanine + CO2 (R00489, EC 4.1.1.11, 4.1.1.15). Catalysed by aspartate 1-decarboxylase: panD (SSON_0139); glutamate decarboxylase: gadA (SSON_3569), gadB (SSON_1631).
  5,6-Dihydrouracil <=> Uracil. 5,6-Dihydrouracil + NAD+ <=> Uracil + NADH + H+ (R00977, EC 1.3.1.1). Catalysed by dihydropyrimidine dehydrogenase (NAD+) subunit PreA: yeiA (SSON_2203).
  4-Aminobutyraldehyde => 4-Aminobutanoate. 4-Aminobutyraldehyde + NAD+ + H2O <=> 4-Aminobutanoate + NADH + H+ (R02549, EC 1.2.1.19). Catalysed by aminobutyraldehyde dehydrogenase: SSON_1693.

The pathway described above: beta-Alanine metabolism - Shigella sonnei Ss046
KEGG pathway ssn00410
Class: Metabolism > Metabolism of other amino acids
